Organism: Gaeumannomyces tritici R3-111a-1. Proteins placed by automatic annotation (unreviewed entries).

Sub-pathway: AMP from adenine
Step 1 of 1: adenine phosphoribosyltransferase (EC 2.4.2.7). Genes: 20340812 (J3NGG4)
  AMP + diphosphate = 5-phospho-alpha-D-ribose 1-diphosphate + adenine [RHEA:16609]

Not placed at a step:
Other members. Genes: 20350030 (J3P7T0)

Pathway: AMP biosynthesis via salvage pathway (purine metabolism) in Gaeumannomyces tritici R3-111a-1.
